Organism: Oryza sativa Japonica Group
Source: MapMan bin assignment (MapMan store resource 541)

SKP1-CUL1-FBX (SCF) E3 ligase (85):
- LOC107275366 (SKP1-like protein 5)
- LOC107275430 (SKP1-like protein 1A)
- LOC107275462 (SKP1-like protein 5)
- LOC107275506 (SKP1-like protein 5)
- LOC107275529 (SKP1-like protein 5)
- LOC107275970 (SKP1-like protein 5)
- LOC107276398 (SKP1-like protein 11)
- LOC107277129 (SKP1-like protein 5)
- LOC107277138 (protein ABERRANT PANICLE ORGANIZATION 1)
- LOC107277355 (SKP1-like protein 11)
- LOC107278210 (SKP1-like protein 13)
- LOC107278737 (SKP1-like protein 4)
- LOC112936659 (uncharacterized LOC112936659)
- LOC136353595 (uncharacterized LOC136353595)
- LOC136355971 (F-box protein FBW2-like)
- LOC4324608 (F-box protein At4g18380)
- LOC4324993 (F-box protein SKP2A)
- LOC4325064 (F-box/LRR-repeat protein At1g67190)
- LOC4325735 (cullin-1-like)
- LOC4325736 (cullin-1)
- LOC4326152 (RING-box protein 1a)
- LOC4326912 (F-box protein At2g32560)
- LOC4327169 (F-box/kelch-repeat protein At3g61590)
- LOC4327364 (F-box protein At4g18380)
- LOC4327532 (EID1-like F-box protein 3)
- LOC4327552 (F-box protein At2g26850)
- LOC4328063 (F-box/kelch-repeat protein SKIP4)
- LOC4328423 (cullin-associated NEDD8-dissociated protein 1)
- LOC4328935 (F-box/kelch-repeat protein At3g61590)
- LOC4330476 (uncharacterized LOC4330476)
- LOC4330783 (F-box protein FBW2)
- LOC4331327 (SKP1-like protein 21)
- LOC4331536 (F-box/LRR-repeat protein 10)
- LOC4332677 (F-box protein At5g46170)
- LOC4333142 (F-box protein At5g39250)
- LOC4333162 (EID1-like F-box protein 2)
- LOC4333817 (F-box protein At1g55000)
- LOC4335872 (F-box protein 7)
- LOC4336338 (F-box protein At1g47056)
- LOC4337336 (F-box/kelch-repeat protein At5g15710)
- LOC4337820 (cullin-1-like)
- LOC4337940 (uncharacterized LOC4337940)
- LOC4338850 (F-box protein SKP2A)
- LOC4339164 (F-box protein At4g18380)
- LOC4339280 (F-box protein At5g46170)
- LOC4339908 (SKP1-like protein 5)
- LOC4340241 (F-box protein At5g67140)
- LOC4340510 (F-box protein FBW2)
- LOC4342027 (F-box protein SKIP31)
- LOC4343000 (SKP1-like protein 1)
- LOC4343597 (F-box protein At4g05010)
- LOC4343802 (EID1-like F-box protein 2)
- LOC4343962 (SKP1-like protein 14)
- LOC4343963 (SKP1-like protein 11)
- LOC4344171 (F-box protein SKIP5)
- LOC4344994 (F-box/kelch-repeat protein At1g51550)
- LOC4345135 (F-box protein SKIP1)
- LOC4345419 (SKP1-like protein 5)
- LOC4345801 (F-box protein At1g10780)
- LOC4345943 (F-box protein At-B)
- LOC4346586 (SKP1-like protein 5)
- LOC4346592 (SKP1-like protein 4)
- LOC4347246 (F-box protein At1g10780)
- LOC4347721 (SKP1-like protein 20)
- LOC4348048 (putative F-box protein At1g23770)
- LOC4348713 (SKP1-like protein 11)
- LOC4348714 (F-box protein At4g35930)
- LOC4350241 (F-box protein SKIP16)
- LOC4350244 (F-box protein SKIP16)
- LOC4351279 (F-box/LRR-repeat protein 3)
- LOC4352473 (F-box/LRR-repeat protein 3)
- LOC4352719 (F-box/LRR-repeat protein 17)
- LOC9266102 (F-box protein At5g52880)
- LOC9267087 (transcription factor bHLH74)
- LOC9268106 (EID1-like F-box protein 3)
- LOC9270098 (SKP1-like protein 1)
- LOC9270453 (F-box/LRR-repeat protein 3)
- LOC_Os02g01160
- LOC_Os02g17210
- LOC_Os03g43390
- LOC_Os06g02350
- LOC_Os07g43270
- LOC_Os08g28780
- LOC_Os08g34860
- LOC_Os08g34890

CUL3-BTB E3 ligase (27):
- LOC107276987 (BTB/POZ and TAZ domain-containing protein 1)
- LOC4324017 (BTB/POZ domain-containing protein FBL11)
- LOC4324958 (BTB/POZ and TAZ domain-containing protein 3)
- LOC4324985 (BTB/POZ and TAZ domain-containing protein 2)
- LOC4328938 (BTB/POZ domain-containing protein POB1)
- LOC4329720 (coleoptile phototropism protein 1-like)
- LOC4330720 (cullin-3A)
- LOC4331993 (BTB/POZ domain-containing protein NPY4)
- LOC4331999 (BTB/POZ domain-containing protein SR1IP1)
- LOC4333431 (BTB/POZ domain-containing protein NPY3)
- LOC4334388 (BTB/POZ and MATH domain-containing protein 5)
- LOC4336193 (BTB/POZ and TAZ domain-containing protein 1)
- LOC4337175 (cullin-3B)
- LOC4340329 (BTB/POZ domain-containing protein NPY1)
- LOC4341137 (BTB/POZ domain-containing protein POB1)
- LOC4342170 (BTB/POZ and MATH domain-containing protein 3)
- LOC4342491 (BTB/POZ and MATH domain-containing protein 4)
- LOC4342863 (BTB/POZ domain-containing protein At4g08455)
- LOC4344139 (BTB/POZ and MATH domain-containing protein 1)
- LOC4344432 (BTB/POZ domain-containing protein At1g21780)
- LOC4344771 (cullin-3A)
- LOC4345923 (BTB/POZ domain-containing protein At1g55760)
- LOC4347086 (BTB/POZ domain-containing protein NPY1)
- LOC4349583 (BTB/POZ domain-containing protein At3g56230)
- LOC4351297 (BTB/POZ domain-containing protein At1g01640)
- LOC4352652 (BTB/POZ domain-containing protein NPY4)
- LOC9271000 (BTB/POZ domain-containing protein At3g19850)

CUL4-DDB1 E3 ligase (11):
LOC4343707, LOC4339663, LOC4326296, LOC4348832, DBB1, LOC4349273, LOC4334354, LOC_Os06g50880, LOC4331878, LOC4332480, LOC4330868

MapMan bin: Protein homeostasis > ubiquitin-proteasome system > ubiquitin-fold protein conjugation > Cullin-based ubiquitylation complexes
Identifier: 19.2.2.8
Parent bin: Protein homeostasis > ubiquitin-proteasome system > ubiquitin-fold protein conjugation
Child terms with annotated genes: Protein homeostasis > ubiquitin-proteasome system > ubiquitin-fold protein conjugation > Cullin-based ubiquitylation complexes > SKP1-CUL1-FBX (SCF) E3 ubiquitin ligase complexes (85); Protein homeostasis > ubiquitin-proteasome system > ubiquitin-fold protein conjugation > Cullin-based ubiquitylation complexes > CUL3-BTB E3 ubiquitin ligase complexes (27); Protein homeostasis > ubiquitin-proteasome system > ubiquitin-fold protein conjugation > Cullin-based ubiquitylation complexes > CUL4-DDB1 E3 ubiquitin ligase complexes (11)
